Organism: Solanum lycopersicum

Ligands in cell-cell communication lists:
1. K4C9S8: listed by PlantPhoneDB; from orthologs
2. K4CWE7: listed by PlantPhoneDB; from orthologs
3. K4DHI2: listed by PlantPhoneDB; from orthologs

Receptor: K4D3B2